Phosphatidylethanolamine biosynthesis in Nonomuraea terrae

Class: Phospholipid metabolism. Proteins placed by automatic annotation (unreviewed entries).

Sub-pathway: phosphatidylethanolamine from CDP-diacylglycerol
Step 2 of 2: phosphatidylserine decarboxylase (EC 4.1.1.65). Genes: psd (E1286_37920, A0A4R4XY89)
  a 1,2-diacyl-sn-glycero-3-phospho-L-serine + H(+) = a 1,2-diacyl-sn-glycero-3-phosphoethanolamine + CO2 [RHEA:20828]
